One subsystem of KBase model GCF_000828515.1, a genome-scale metabolic model of Candidatus Ishikawaella capsulata Mpkobe: 9 reactions and 5 genes.
The model file names no subsystems; reactions are grouped by the subsystem or pathway that their identifiers have in BiGG, VMH, KEGG or MetaCyc, so a group may be only a fragment of its pathway.

1. D-ribulose 5-phosphate formate-lyase (L-3,4-dihydroxybutan-2-one 4-phosphate-forming), EC 4.1.99.12
   D-Ribulose5-phosphate => Formate + H+ + 3-4-dihydroxy-2-butanone4-phosphate  (cytosol)
   Genes: ICMP_RS00430 and ICMP_RS02810

2. 5-amino-6-(D-ribitylamino)uracil butanedionetransferase, EC 2.5.1.78
   4--1-D-Ribitylamino-5-aminouracil + 3-4-dihydroxy-2-butanone4-phosphate <=> 2 H2O + Phosphate + H+ + 6-7-Dimethyl-8--1-D-ribityllumazine  (cytosol)
   Genes: ICMP_RS01190

3. 6,7-Dimethyl-8-(1-D-ribityl)lumazine:6,7-dimethyl-8-(1-D-ribityl)lumazine 2,3-butanediyltransferase, EC 2.5.1.9
   H+ + 2 6-7-Dimethyl-8--1-D-ribityllumazine => Riboflavin + 4--1-D-Ribitylamino-5-aminouracil  (cytosol)
   Genes: ICMP_RS02185

4. ATP:riboflavin 5'-phosphotransferase, EC 2.7.1.26
   ATP + Riboflavin => ADP + FMN + H+  (cytosol)

5. ATP:FMN adenylyltransferase, EC 2.7.7.2
   ATP + FMN => PPi + FAD  (cytosol)

6. GTP 7,8-8,9-dihydrolase (diphosphate-forming), EC 3.5.4.25
   3 H2O + GTP => PPi + Formate + 3 H+ + 2,5-Diamino-6-(5'-phosphoribosylamino)-4-pyrimidineone  (cytosol)
   Genes: ICMP_RS00430

7. 2,5-Diamino-6-hydroxy-4-(5-phosphoribosylamino)-pyrimidine 2-aminohydrolase, EC 3.5.4.26
   H2O + H+ + 2,5-Diamino-6-(5'-phosphoribosylamino)-4-pyrimidineone => NH3 + 5-Amino-6--5-phosphoribosylaminouracil  (cytosol)
   Genes: ICMP_RS01185

8. 5-amino-6-(5-phosphoribitylamino)uracil:NADP+ 1'-oxidoreductase, EC 1.1.1.193
   NADP + 5-Amino-6--5-phosphoribitylaminouracil <=> NADPH + H+ + 5-Amino-6--5-phosphoribosylaminouracil  (cytosol)
   Genes: ICMP_RS01185

9. pyrimidine phosphatase, EC 3.1.3.-, 3.1.3.104
   H2O + 5-Amino-6--5-phosphoribitylaminouracil => Phosphate + 4--1-D-Ribitylamino-5-aminouracil  (cytosol)

Subsystem: Riboflavin metabolism